1,6-anhydro-N-acetylmuramate degradation in Gallaecimonas pentaromativorans

Class: Amino-sugar metabolism. Proteins placed by automatic annotation (unreviewed entries).

Member: anhydro-N-acetylmuramic acid kinase (EC 2.7.1.170). Genes: anmK (EDC28_101133, A0A3N1PUK6)
  1,6-anhydro-N-acetyl-beta-muramate + ATP + H2O = N-acetyl-D-muramate 6-phosphate + ADP + H(+) [RHEA:24952]
